Adenosylcobalamin biosynthesis in Syntrophotalea acetylenica

Class: Cofactor biosynthesis. Proteins placed by automatic annotation (unreviewed entries).

Sub-pathway: adenosylcobalamin from cob(II)yrinate a,c-diamide
Step 2 of 7: corrinoid adenosyltransferase (EC 2.5.1.17). Genes: A7E75_06950 (A0A1L3GFP3)
  2 cob(II)alamin + reduced [electron-transfer flavoprotein] + 2 ATP = 2 adenosylcob(III)alamin + 2 triphosphate + oxidized [electron-transfer flavoprotein] + 3 H(+) [RHEA:28671]
  2 cob(II)yrinate a,c diamide + reduced [electron-transfer flavoprotein] + 2 ATP = 2 adenosylcob(III)yrinate a,c-diamide + 2 triphosphate + oxidized [electron-transfer flavoprotein] + 3 H(+) [RHEA:11528]

Not placed at a step:
Member: threonine-phosphate decarboxylase (EC 4.1.1.81). Genes: cobQ (A7E75_04945, A0A1L3GES3)
  O-phospho-L-threonine + H(+) = (R)-1-aminopropan-2-yl phosphate + CO2 [RHEA:11492]
Other members. Genes: A7E75_08335 (A0A1L3GK10)
